Membrane Trafficking

Organism: Danio rerio
Source: Reactome R-DRE-199991; GO: membrane organization (GO:0061024)

Inferred computationally, by protein orthology, from the curated human pathway; names of forms and residue numbers follow that pathway's proteins.

Part of: Vesicle-mediated transport
Child pathways:
- Rab regulation of trafficking
- Intra-Golgi and retrograde Golgi-to-ER traffic
- trans-Golgi Network Vesicle Budding
- ER to Golgi Anterograde Transport
- Clathrin-mediated endocytosis
- Endosomal Sorting Complex Required For Transport (ESCRT)
- Gap junction trafficking and regulation

References, PMID: 11031247

Participating genes (sub-pathways included) (267): A0A0N4SUD2, A0A0R4IAZ9, A0A286Y9X1, E7EZ23, E7F6L2, E7F715, E7FA12, E7FDJ9, E7FEQ8, E9QIB7, F1QBW3, F1QXN6, F1QY33, F1R3L9, F1RB57, F6P4N7, Q7ZWC9, adrb2a, agfg1b, alpi.1, alpi.2, als2a, ap1g2, ap1m1, ap1s1, ap2b1, ap2m1a, ap2m1b, ap2s1, ap4b1, ap4e1, ap4m1, ap4s1, appa, arcn1a, arf1, arf3b, arf4a, arf4b, arf5, arfgap1, arfgap3, arfrp1, arl1, arrb1, arrb2a, avp, avpr2l, bet1, bet1l, bloc1s1, bnip1b, ccz1, cd4-1, cftr, chm, chmp2a, chmp2ba, chmp3, chmp4ba, chmp4bb, chmp5b, chmp6b, chmp7, chrm2a, clta, cltb, cnih1, cnih2, cog2, cog4, cog5, cog6, cog7, cog8, copa, copb1, copb2, cope, copg2, cops2, cops3, cops4, cops5, cops7a, cops8, copz1, copz2, ctsz, cyth2, cyth3a, cyth4b, dab2, dennd4a, dennd6b, dnase2, dnm2b, dvl2, gabarapl2, gcc1, gdi1, gdi2, gga1, gga3b, gja1b, gjb1a, gjb8, gnsa, golga1, golga2, gosr1, gosr2, gria1a, grk3, hbegfa, hps1, hps4, igf2r, il7r, ins, kdelr2a, kdelr2b, kdelr3, lrp2a, m6pr, map1lc3b, mon1a, mon1bb, mvb12a, napab, napbb, napgb, nbas, nedd8, nedd8l, nsfb, optn, oxt, pafah1b1a, pafah1b2, pafah1b3, pla2g4aa, plin3, preb, rab10, rab11a, rab11bb, rab14, rab1ba, rab21, rab30, rab32a, rab33a, rab33ba, rab35b, rab36, rab3ip, rab41, rab4a, rab5aa, rab5b, rab5c, rab7a, rab8a, rab8b, rab9a, rab9b, rabepk, rabgef1l, rhobtb3, rin2a, rin3, rint1, rps27a, sar1b, sbf1, sbf2, scarb2a, scarb2b, scfd1, scocb, sec13, sec22c, sec23a, sec23ip, sec24d, sec31a, sh3gl2a, si:ch211-288d18.1, si:dkeyp-19e1.3, slc18a3a, slc2a8, snap23.1, snap29, snf8, sptan1, sptbn2, src, ston1, ston2, stx10, stx17, stx18, stx4, stx5a, stx6, surf4, sys1, syt11a, syt1a, syt2a, syt9b, tacr1a, tbc1d14, tbc1d16, tbc1d2, tbc1d20, tbc1d25, tfa, tfr1a, tmed10, tmed3, tmed7, tmed9, tmem115, tmf1, tor1, tor1l1, tor1l3, trappc11, trappc12, trappc13, trappc2, trappc2l, trappc3, trappc4, trappc5, trappc6b, trip11, tsg101a, txndc5, uba52, ubap1, ubc, use1, uso1, vamp2, vamp3, vamp7, vamp8, vps25, vps28, vps36, vps37a, vps37ba, vps37c, vps37d, vps45, vps4a, vta1, vti1a, wnt5a, ykt6, zgc:162858, zgc:171927, zgc:77650, zw10